Organism: Bordetella genomosp. 13. Proteins placed by automatic annotation (unreviewed entries).

Sub-pathway: ADP-L-glycero-beta-D-manno-heptose from D-glycero-beta-D-manno-heptose 7-phosphate
Step 4 of 4: ADP-glyceromanno-heptose 6-epimerase (EC 5.1.3.20). Genes: hldD (CAL15_15900, A0A1W6ZEJ2)
  ADP-D-glycero-beta-D-manno-heptose = ADP-L-glycero-beta-D-manno-heptose [RHEA:17577]

Pathway: ADP-L-glycero-beta-D-manno-heptose biosynthesis (nucleotide-sugar biosynthesis) in Bordetella genomosp. 13.
